Organism: Chenopodium quinoa
Source: MapMan bin assignment (MapMan store resource 546)

Genes assigned to this bin (9):
aur62003315-ra, aur62039967-ra, aur62011019-ra, aur62039968-ra, aur62040279-ra, aur62033392-ra, aur62039747-ra, aur62039969-ra, aur62016268-ra

MapMan bin: Phytohormone action > signalling peptides > NCRP (non-cysteine-rich-peptide) category > PNP-peptide activity > PNP precursor polypeptide
Identifier: 11.10.1.12.1
Parent bin: Phytohormone action > signalling peptides > NCRP (non-cysteine-rich-peptide) category > PNP-peptide activity
